Organism: Streptomyces palmae. Proteins placed by automatic annotation (unreviewed entries).

Member: glycerol-3-phosphate dehydrogenase [NAD(P)(+)] (EC 1.1.1.94); glycerol-3-phosphate dehydrogenase (NAD(+)) (EC 1.1.1.8). Genes: gpsA (E4099_06385, A0A4Z0HH64)
  sn-glycerol 3-phosphate + NAD(+) = dihydroxyacetone phosphate + NADH + H(+) [RHEA:11092]
  sn-glycerol 3-phosphate + NADP(+) = dihydroxyacetone phosphate + NADPH + H(+) [RHEA:11096]

Pathway: glycerophospholipid metabolism (membrane lipid metabolism) in Streptomyces palmae.
